Organism: Oryza barthii
Source: ObarthiiCyc enzyme list, placed on PMN pathways by enzyme name (computationally predicted pathway/genome database)

Reaction steps:
1. D-mannopyranose + ATP => D-mannopyranose 6-phosphate + ADP + H+ (EC 2.7.1.7)
   no enzyme is linked to this step in the database
2. D-mannopyranose 6-phosphate <=> β-D-fructofuranose 6-phosphate (EC 5.3.1.8)
   enzyme: mannose-6-phosphate isomerase, encoded by OBART11G19030, OBART09G08860, OBART01G01810, OBART02G27610

Genes (4): OBART11G19030, OBART09G08860, OBART01G01810, OBART02G27610

The pathway described above is: D-mannose degradation II

Identifier: PWY3O-1743
Synonyms: manoscat
Pathway class: D-Mannose-Degradation
Linked pathways: β-D-fructofuranose 6-phosphate -> glycolysis
Evidence in the reference record: computational
References: PMID 17248750
